superpathway of thiamine diphosphate biosynthesis III (eukaryotes)

Organism: Oryza meridionalis
Source: OmeridionalisCyc enzyme list, placed on PMN pathways by enzyme name (computationally predicted pathway/genome database)

Steps:
[4-amino-2-methyl-5-diphosphomethylpyrimidine biosynthesis]
1. S-adenosyl-L-methionine + 5-amino-1-(5-phospho-β-D-ribosyl)imidazole => 4-amino-2-methyl-5-(phosphooxymethyl)pyrimidine + 5'-deoxyadenosine + L-methionine + formate + carbon monoxide + 3 H+ (EC 4.1.99.17; PYRIMSYN1-RXN)
   enzyme: phosphomethylpyrimidine synthase, encoded by OMERI03G25870, OMERI09G15000
2. 4-amino-2-methyl-5-(phosphooxymethyl)pyrimidine + ATP => 4-amino-2-methyl-5-(diphosphooxymethyl)pyrimidine + ADP (EC 2.7.4.7; PYRIMSYN3-RXN)
   no enzyme is linked to this step in the database
[thiazole biosynthesis III]
3. glycine + a [protein]-L-cysteine + NAD+ => 2-carboxylate-4-methyl-5-beta-(ethyl adenosine 5-diphosphate) thiazole + nicotinamide + a [protein]-2-aminoprop-2-enoate + 3 H2O + 2 H+ (EC 2.4.2.60; RXNQT-4300)
4. 2-carboxylate-4-methyl-5-beta-(ethyl adenosine 5-diphosphate) thiazole + H2O => AMP + 4-methyl-5-(2-phosphooxyethyl)thiazole + CO2 + H+ (RXNQT-4301)
[thiamine diphosphate biosynthesis IV (eukaryotes)]
5. 4-methyl-5-(2-phosphooxyethyl)thiazole + 4-amino-2-methyl-5-(diphosphooxymethyl)pyrimidine + H+ => thiamine phosphate + diphosphate (EC 2.5.1.3; THI-P-SYN-RXN)
   enzyme: thiamine phosphate synthase, encoded by OMERI02G07680, OMERI06G22140
6. thiamine phosphate + H2O => thiamine + phosphate (EC 3.1.3.100; RXNQT-4191)
   no enzyme is linked to this step in the database
7. thiamine + ATP => H+ + thiamine diphosphate + AMP (EC 2.7.6.2; THIAMIN-PYROPHOSPHOKINASE-RXN)
   enzyme: thiamine pyrophosphokinase, encoded by OMERI01G13880, OMERI09G04290, OMERI01G39780, OMERI05G12240

Genes (8): OMERI03G25870, OMERI09G15000, OMERI02G07680, OMERI06G22140, OMERI01G13880, OMERI09G04290, OMERI01G39780, OMERI05G12240

Identifier: THISYNARA-PWY
Synonyms: vitamin B1 biosynthesis IV (eukaryotes); thiamine diphosphate biosynthesis (plants)
Pathway class: Thiamine Biosynthesis
Sub-pathways: thiamine diphosphate biosynthesis IV (eukaryotes); 4-amino-2-methyl-5-diphosphomethylpyrimidine biosynthesis
Evidence in the reference record: computational

Summary (from the reference record of this pathway):
General Background Thiamine diphosphate, also known as vitamin B1, is known to play a fundamental role in energy metabolism. It is an essential cofactor for a variety of enzymes such as transketolase, pyruvate dehydrogenase, pyruvate decarboxylase, and α-ketoglutarate dehydrogenase [PMID 15326535]. Its discovery followed from the original early research on the anti-beriberi factor found in rice bran. Beriberi, a neurological disease, was particularly prevalent in Asia, where the refining of rice resulted in the removal of the thiamine-containing husk. Thiamine is synthesized de novo by microorganisms, plants and some lower eukaryotes (e.g. Plasmodium), but not by higher eukaryotes, which must obtain it through their diet. About This Pathway The thiamine biosynthesis pathway illustrated here has been most extensively studied in the yeast Saccharomyces cerevisiae and the plant Arabidopsis thaliana col. Thiamine phosphate is formed by the coupling of two moieties, the pyrimidine 4-amino-2-methyl-5-(diphosphomethyl)pyrimidine and the thiazole 4-methyl-5-(2-phosphooxyethyl)thiazole, which are produced by two different pathways. In eukaryotes thiamine phosphate is first dephosphorylated intothiamine, which is diphosphorylated to thiamine diphosphate, the activive form of thiamine. The occurrence of thiamine triphosphate in plants has also been demonstrated; however the physiological function of that compound remains to be shown [PMID 12943234]. While many of the enzymes involved in eukaryotic thiamine biosynthesis have been identified, most of the enzymes have not been extensively characterized at a biochemical level. Moreover, several steps in the pathway require further clarification. For example, the source of the sulfur in thiazole has not been identified, and the gene encoding the putative TMP phosphatase has not been discovered. The subcellular compartmentalization of thiamine biosynthesis is also a subject of on-going investigation. The Arabidopsis proteins TH1, ThiC, and TH1 all localize to the chloroplasts [PMID 18048325, 18332905, 17174261, 11575719], but THI1 can also localize to the mitochondria [PMID 11575719]. The downstream TPK1 and TPK2 enzymes are both cytosolic in Arabidopsis [PMID 17611796], suggesting that intermediates in the vitamin B1 biosynthesis pathway may need to be transported out of organelles for thiamine diphosphate synthesis to be completed. In addition, because TPP is used as a cofactor for enzymes present in different organelles, TPP transporters likely exist as well [PMID 17611796].
